Path2Models BMID000000141621: Biotin metabolism
Organism: Pyrobaculum arsenaticum (strain DSM 13514 / JCM 11321)
2 reactions and 3 genes.
The model assigns no subsystems; reactions are grouped by the KEGG pathway of their KEGG reaction, so a group may be only a fragment of its pathway. Arrows are two-way because the pipeline did not curate directions.

- H(+) + NADPH + 3-Ketoglutaryl-[acp] methyl ester ⇌ NADP(+) + 3-Hydroxyglutaryl-[acp] methyl ester in the intracellular. 3-hydroxyglutaryl-[acp]-methyl-ester:NADP+ oxidoreductase (EC 1.1.1.100), encoded by PARS_RS00240 or PARS_RS05465 or PARS_RS11190.
- H(+) + NADPH + 3-Ketopimeloyl-[acp] methyl ester ⇌ NADP(+) + 3-Hydroxypimeloyl-[acp] methyl ester in the intracellular. 3-hydroxypimeloyl-[acp]-methyl-ester:NADP+ oxidoreductase (EC 1.1.1.100), encoded by PARS_RS00240 or PARS_RS05465 or PARS_RS11190.

Genes: PARS_RS00240, PARS_RS05465, PARS_RS11190